Organism: Pseudomonas saudiphocaensis. Proteins placed by automatic annotation (unreviewed entries).

Member: phosphogluconate dehydratase (EC 4.2.1.12). Genes: edd (BN1079_00401, A0A078LT87)
  6-phospho-D-gluconate = 2-dehydro-3-deoxy-6-phospho-D-gluconate + H2O [RHEA:17277]

Pathway: Entner-Doudoroff pathway (carbohydrate metabolism) in Pseudomonas saudiphocaensis.
